CTP biosynthesis via de novo pathway in Marinomonas polaris DSM 16579

Class: Pyrimidine metabolism. Proteins placed by automatic annotation (unreviewed entries).

Sub-pathway: UDP from UMP (UMPK route)
Step 1 of 1: UMP kinase (EC 2.7.4.22). Genes: pyrH (SAMN02745753_02086, A0A1M5C4E0)
  UMP + ATP = UDP + ADP [RHEA:24400]

Sub-pathway: CTP from UDP
Step 2 of 2: CTP synthase (glutamine hydrolyzing) (EC 6.3.4.2). Genes: pyrG (SAMN02745753_02110, A0A1M5C6J9)
  UTP + L-glutamine + ATP + H2O = CTP + L-glutamate + ADP + phosphate + 2 H(+) [RHEA:26426]
  L-glutamine + H2O = L-glutamate + NH4(+) [RHEA:15889]
  UTP + NH4(+) + ATP = CTP + ADP + phosphate + 2 H(+) [RHEA:16597]
